# Kdr
Organism: Rattus norvegicus
Protein name: Vascular endothelial growth factor receptor 2

Ligands in cell-cell communication lists:
- Bsg (Basigin): listed by ConnectomeDB2025; inferred from the human pair; PMID 25825981
- Col18a1: listed by ConnectomeDB2025; inferred from the human pair; PMID 12029087
- Dcn (Decorin): listed by ConnectomeDB2025; inferred from the human pair; PMID 21659473
- Grem1 (Gremlin-1): listed by ConnectomeDB2025; inferred from the human pair; PMID 20660291, 25810250, 27174917, 27894090
- Ptn (Pleiotrophin): listed by ConnectomeDB2025; inferred from the human pair; PMID 32681389
- Scube2: listed by ConnectomeDB2025; inferred from the human pair; PMID 27834687
- Timp3 (Metalloproteinase inhibitor 3): listed by ConnectomeDB2025; inferred from the human pair; PMID 12652295
- Vegfa (Vascular endothelial growth factor A): listed by ConnectomeDB2025; inferred from the human pair; PMID 15637071, 27834687, 8621427
- Vegfc (Vascular endothelial growth factor C): listed by ConnectomeDB2025; inferred from the human pair; PMID 11332691, 8617204
- Vegfd (Vascular endothelial growth factor D): listed by ConnectomeDB2025; inferred from the human pair; PMID 9435229